Reactions with no subsystem in Parasporobacterium paucivorans DSM 15970
Subsystem of AGORA2 Parasporobacterium paucivorans DSM 15970, a genome-scale metabolic model of Parasporobacterium paucivorans DSM 15970, version 2.01. It holds 1 reaction.

1. bio1
   0.0079397 10-Formyltetrahydrofolate + 0.0079397 2-Demethylmenaquinone 8 + 0.0079397 5-Methyltetrahydrofolate + 0.0079397 acyl carrier protein + 0.0018061 Peptidoglycan polymer (n subunits) + 0.0079397 Adenosylcobalamin + 0.0018061 Anteisoheptadecanoyllipoteichoic acid (n=24), linked, unsubstituted + 0.0018061 Anteisoheptadecanoyllipoteichoic acid (n=24), linked, N-acetyl-D-glucosamine + 0.0018061 Anteisoheptadecanoyllipoteichoic acid (n=24), linked, D-alanine substituted + 0.0018061 Anteisoheptadecanoyllipoteichoic acid (n=24), linked, glucose substituted + 0.26756 L-alanine + 0.0079397 S-Adenosyl-L-methionine + 0.1934 L-arginine + 0.14833 L-asparagine + 0.14833 L-aspartate + 41.2914 ATP + 0.0079397 calcium(2+) + 0.0079397 Chloride + 0.0085871 cardiolipin (tetraoctadecanoyl, n-C18:0) + 0.0085871 cardiolipin (14-methyl-hexadecanoyl, anteiso-C17) + 0.0085871 cardiolipin (15-methyl-hexadecanoyl, iso-C17) + 0.0079397 CoA + 0.0079397 Co2+ + 0.026124 CTP + 0.0079397 Cu2+ + 0.056954 L-cysteine + 0.015023 dATP + 0.011852 dCTP + 0.011852 dGTP + DNA replication + 0.015023 dTTP + 0.0079397 FAD + 0.0079397 Fe2+ + 0.0079397 Fe3+ + 0.261 L-glutamine + 0.261 L-glutamate + 0.40933 Glycine + 0.0018061 glycerol teichoic acid (n=45), linked, unsubstituted + 0.0018061 glycerol teichoic acid (n=45), linked, D-ala substituted + 0.0018061 glycerol teichoic acid (n=45), linked, glucose substituted + 0.0079397 Reduced glutathione + 0.042403 GTP + 41.257 H+ + 0.081948 L-histidine + 0.0018061 Isoheptadecanoyllipoteichoic acid (n=24), linked, unsubstituted + 0.0018061 Isoheptadecanoyllipoteichoic acid (n=24), linked, N-acetyl-D-glucosamine + 0.0018061 Isoheptadecanoyllipoteichoic acid (n=24), linked, D-alanine substituted + 0.0018061 Isoheptadecanoyllipoteichoic acid (n=24), linked, glucose substituted + 0.27043 L-isoleucine + 0.0079397 potassium + 0.34746 L-leucine + 0.3237 L-lysine + 0.1135 L-methionine + 0.0079397 magnesium + 0.0079397 Mn2+ + 0.0079397 Menaquinone 8 + 0.0079397 NAD+ + 0.0079397 NADP+ + 0.0085871 phosphatidylethanolamine (dioctadecanoyl, n-C18:0) + 0.0085871 Phosphatidylethanolamine (14-methyl-hexadecanoyl, anteiso-C17) + 0.0085871 Phosphatidylethanolamine (15-methyl-hexadecanoyl, iso-C17) + 0.0085871 Phosphatidylglycerol (dioctadecanoyl, n-C18:0) + 0.0085871 Phosphatidylglycerol (14-methyl-hexadecanoyl, anteiso-C17) + 0.0085871 Phosphatidylglycerol (15-methyl-hexadecanoyl, iso-C17) + 0.17619 L-phenylalanine + 0.0079397 Protoheme + 0.16103 L-proline + Protein biosynthesis + 0.0079397 Putrescine + 0.0079397 Pyridoxal 5-phosphate + 0.0079397 Ubiquinone-8 + 0.0079397 Riboflavin + RNA transcription + 0.21675 L-serine + 0.0079397 Siroheme + 0.0079397 sulfate + 0.0079397 Spermidine + 0.0018061 Stearoyllipoteichoic acid (n=24), linked, unsubstituted + 0.0018061 Stearoyllipoteichoic acid (n=24), linked, N-acetyl-D-glucosamine + 0.0018061 Stearoyllipoteichoic acid (n=24), linked, D-alanine substituted + 0.0018061 Stearoyllipoteichoic acid (n=24), linked, glucose substituted + 0.0018061 minor teichoic acid (acetylgalactosamine glucose phosphate, n=30) + 0.0079397 5,6,7,8-Tetrahydrofolate + 0.0079397 Thiamine diphosphate + 0.18684 L-threonine + 0.054496 L-tryptophan + 0.11104 L-tyrosine + 0.0018061 Undecaprenyl diphosphate + 0.028225 UTP + 0.30772 L-valine + 0.0079397 Zinc → 0.0072242 Peptidoglycan polymer (n-1 subunits) + 41.257 ADP + 0.0079397 apoprotein + Produced biomass + 0.0079397 Cobinamide + 0.0079397 5,6-Dimethylbenzimidazole + 45.354 H2O + 41.2491 phosphate + 0.1849 Diphosphate  (cytoplasm)